Organism: Paracoccus sphaerophysae. Proteins placed by automatic annotation (unreviewed entries).

Sub-pathway: menaquinol from 1,4-dihydroxy-2-naphthoate
Step 2 of 2: demethylmenaquinone methyltransferase (EC 2.1.1.163); 2-methoxy-6-polyprenyl-1,4-benzoquinol methylase (EC 2.1.1.201). Genes: ubiE (IC63_09915, A0A099FAB1)
  a 2-demethylmenaquinol + S-adenosyl-L-methionine = a menaquinol + S-adenosyl-L-homocysteine + H(+) [RHEA:42640]
  a 2-methoxy-6-(all-trans-polyprenyl)benzene-1,4-diol + S-adenosyl-L-methionine = a 5-methoxy-2-methyl-3-(all-trans-polyprenyl)benzene-1,4-diol + S-adenosyl-L-homocysteine + H(+) [RHEA:28286]

Pathway: menaquinone biosynthesis (quinol/quinone metabolism) in Paracoccus sphaerophysae.
